7,8-dihydroneopterin triphosphate biosynthesis in Pseudovirgaria hyperparasitica

Class: Cofactor biosynthesis. Proteins placed by automatic annotation (unreviewed entries).

Other members. Genes: EJ05DRAFT_442895 (A0A6A6VVZ7)
